# Lipid metabolism > lipid degradation > sphingolipid degradation > ceramidase activities > alkaline ceramidase (TOD1)

Organism: Coffea canephora
Source: MapMan bin assignment (PLAZA 5.0)

Genes assigned to this bin (1):
- Cc09_g03370

Identifier: 5.7.5.2.3
Parent bin: Lipid metabolism > lipid degradation > sphingolipid degradation > ceramidase activities
